Starch and sucrose metabolism - Sphingomonas bisphenolicum
KEGG pathway sbin00500
Organism: Sphingomonas bisphenolicum (Prokaryotes > Bacteria > Alphaproteobacteria > Sphingomonas)
The steps and any description are KEGG's general ones. This genome's genes are matched to them by orthology.
Class: Metabolism > Carbohydrate metabolism

[Glycogen biosynthesis, glucose-1P => glycogen/starch (module M00854, complete in this genome)]
Step 1: D-Glucose 1-phosphate => UDP-glucose. UTP + D-Glucose 1-phosphate <=> Diphosphate + UDP-glucose (R00289, EC 2.7.7.9). Catalysed by UTP--glucose-1-phosphate uridylyltransferase: galU (SBA_ch1_07290).
Step 2: UDP-glucose => Amylose. UDP-glucose + Amylose <=> UDP + Amylose (R00292, EC 2.4.1.11). Catalysed by glycogen synthase: SBA_ch1_02860.
Step 3: From the substrate of step 1: D-Glucose 1-phosphate => ADP-glucose. ATP + D-Glucose 1-phosphate <=> Diphosphate + ADP-glucose (R00948, EC 2.7.7.27). Catalysed by glucose-1-phosphate adenylyltransferase: glgC (SBA_ch1_29730).
Step 4: ADP-glucose => Amylose. ADP-glucose + Amylose <=> ADP + Amylose (R02421, EC 2.4.1.21). Catalysed by starch synthase: glgA (SBA_ch1_29720).
Step 5: Amylose <=> Starch (R02110, EC 2.4.1.18). Catalysed by 1,4-alpha-glucan branching enzyme: glgB (SBA_ch1_29740).

[Glycogen degradation, glycogen => glucose-6P (module M00855, partly present)]
Step 1: Starch => D-Glucose 1-phosphate. Starch + Orthophosphate <=> Amylose + D-Glucose 1-phosphate (R02111, EC 2.4.1.1). Catalysed by glycogen phosphorylase: glgP (SBA_ch1_29750); glycogen debranching enzyme: SBA_ch1_29710.
Step 2: D-Glucose 1-phosphate <=> D-Glucose 6-phosphate (R08639, EC 5.4.2.2). Catalysed by phosphoglucomutase: SBA_ch1_25500.

[Further reactions]
  D-Glucose 1-phosphate => CDP-glucose. CTP + D-Glucose 1-phosphate <=> Diphosphate + CDP-glucose (R00956, EC 2.7.7.33). Catalysed by glucose-1-phosphate cytidylyltransferase: rfbF (SBA_ch2_2930).
  D-Glucose => D-Glucose 6-phosphate. ATP + D-Glucose <=> ADP + D-Glucose 6-phosphate (R00299, EC 2.7.1.2). Catalysed by glucokinase: glk (SBA_ch1_33280).
  alpha,alpha-Trehalose => D-Glucose. alpha,alpha-Trehalose + H2O <=> 2 D-Glucose (R00010, EC 3.2.1.28). Catalysed by alpha,alpha-trehalase: treA (SBA_ch1_12880).
  D-Glucose 6-phosphate <=> D-Fructose 6-phosphate (R00771, EC 5.3.1.9). Catalysed by glucose-6-phosphate isomerase: SBA_ch1_24830.
  UDP-glucose + D-Glucose 6-phosphate => alpha,alpha'-Trehalose 6-phosphate. UDP-glucose + alpha-D-Glucose 6-phosphate <=> UDP + alpha,alpha'-Trehalose 6-phosphate (R02737, EC 2.4.1.15). Catalysed by trehalose 6-phosphate synthase: otsA (SBA_ch1_26500).
  alpha,alpha'-Trehalose 6-phosphate => alpha,alpha-Trehalose. alpha,alpha'-Trehalose 6-phosphate + H2O <=> alpha,alpha-Trehalose + Orthophosphate (R02778, EC 3.1.3.12). Catalysed by trehalose 6-phosphate phosphatase: otsB (SBA_ch1_26480).
  Cellobiose => D-Glucose. Cellobiose + H2O <=> 2 D-Glucose (R00306, EC 3.2.1.21). Catalysed by beta-glucosidase: SBA_ch1_00860, SBA_ch1_18730, SBA_ch1_21090, SBA_ch1_21100, SBA_ch1_35610, SBA_ch2_5750, SBA_ch2_8010; beta-glucosidase: SBA_ch1_34180, bgl (SBA_ch2_2820).
  Cellulose => Cellodextrin. Cellulose + H2O <=> Cellulose + Cellodextrin (R11307, EC 3.2.1.4). Catalysed by endoglucanase: SBA_ch2_8030.
  Cellodextrin => Cellobiose + D-Glucose. Cellodextrin + (n-2) H2O <=> (n-2) D-Glucose + Cellobiose (R02887, EC 3.2.1.21). Catalysed by beta-glucosidase: SBA_ch1_00860, SBA_ch1_18730, SBA_ch1_21090, SBA_ch1_21100, SBA_ch1_35610, SBA_ch2_5750, SBA_ch2_8010; beta-glucosidase: SBA_ch1_34180, bgl.
  Cellodextrin <=> Cellobiose (R11308, EC 3.2.1.4). Catalysed by endoglucanase: SBA_ch2_8030.
  Maltose => D-Glucose. Maltose + H2O <=> 2 D-Glucose (R00028, EC 3.2.1.20). Catalysed by alpha-glucosidase: SBA_ch2_2520, aglA (SBA_ch2_2530).
  Sucrose => D-Glucose + D-Fructose. Sucrose + H2O <=> D-Fructose + D-Glucose (R00801, EC 3.2.1.20). Catalysed by alpha-glucosidase: SBA_ch2_2520, aglA.
  D-Fructose => D-Fructose 6-phosphate. ATP + D-Fructose <=> ADP + D-Fructose 6-phosphate (R00760, EC 2.7.1.4). Catalysed by fructokinase: SBA_ch1_19130, SBA_ch2_3330.
  Sucrose => Levan + D-Glucose. D-Glucose + Levan <=> Sucrose + Levan (R05140, EC 2.4.1.10). Catalysed by levansucrase: lsc-3 (SBA_ch1_19140).
  beta-D-Glucoside => D-Glucose. beta-D-Glucoside + H2O <=> D-Glucose + ROH (R03527, EC 3.2.1.21). Catalysed by beta-glucosidase: SBA_ch1_00860, SBA_ch1_18730, SBA_ch1_21090, SBA_ch1_21100, SBA_ch1_35610, SBA_ch2_5750, SBA_ch2_8010; beta-glucosidase: SBA_ch1_34180, bgl.

[Modules complete in this genome]
  Glycogen biosynthesis, glucose-1P => glycogen/starch (M00854)
